Galactose metabolism in Haloactinospora alba

Class: Carbohydrate metabolism. Proteins placed by automatic annotation (unreviewed entries).

Member: UDP-glucose--hexose-1-phosphate uridylyltransferase (EC 2.7.7.12). Genes: FHX37_3753 (A0A543N9D3)
  alpha-D-galactose 1-phosphate + UDP-alpha-D-glucose = alpha-D-glucose 1-phosphate + UDP-alpha-D-galactose [RHEA:13989]
Member: UDP-glucose 4-epimerase (EC 5.1.3.2). Genes: FHX37_3752 (A0A543N9B9), FHX37_2968 (A0A543NMC5)
  UDP-alpha-D-glucose = UDP-alpha-D-galactose [RHEA:22168]
